Organism: Glycine max
Source: MapMan bin assignment (PLAZA 5.0)

Subgroup 1 (6):
LOC100779225, LOC100797438, LOC100800857, LOC100803760, LOC100806313, LOC100812643

MapMan bin: Lipid metabolism > glycerolipid biosynthesis > triacylglycerol > phospholipid:diacylglycerol acyltransferase activities
Identifier: 5.2.3.2
Parent bin: Lipid metabolism > glycerolipid biosynthesis > triacylglycerol
Child terms with annotated genes: Lipid metabolism > glycerolipid biosynthesis > triacylglycerol > phospholipid:diacylglycerol acyltransferase activities > phospholipid:diacylglycerol acyltransferase (PDAT) (6)
